Organism: Oryza meridionalis
Source: OmeridionalisCyc enzyme list, placed on PMN pathways by enzyme name (computationally predicted pathway/genome database)

Reactions in order:
1. D-mannopyranose + ATP => D-mannopyranose 6-phosphate + ADP + H+ (EC 2.7.1.7)
   no enzyme is linked to this step in the database
2. D-mannopyranose 6-phosphate <=> β-D-fructofuranose 6-phosphate (EC 5.3.1.8)
   enzyme: mannose-6-phosphate isomerase, encoded by OMERI06G04970, OMERI01G01300

Genes (2): OMERI06G04970, OMERI01G01300

The pathway described above is: D-mannose degradation II

Identifier: PWY3O-1743
Synonyms: manoscat
Pathway class: D-Mannose-Degradation
Linked pathways: β-D-fructofuranose 6-phosphate -> glycolysis
Evidence in the reference record: computational
References: PMID 17248750
